L-glutamate biosynthesis II

Organism: Zea mays CML322
Source: MaizeGDB_E2P2_CML322 E2P2 pathway table (computationally predicted pathway/genome database)

Steps:
1. NAD(P)H + 2-oxoglutarate + ammonium + H+ <=> NAD(P)+ + H2O + L-glutamate (EC 1.4.1.3; GLUTAMATE-DEHYDROGENASE-NADP+-RXN)
   enzyme: glutamate dehydrogenase [NAD(P)(+)], encoded by Zm00025ab062140, Zm00025ab444820

Genes (2): Zm00025ab062140, Zm00025ab444820

Identifier: GLUTAMATE-SYN2-PWY
Pathway class: L-glutamate Biosynthesis
Evidence in the reference record: computational

Summary (from the reference record of this pathway):
Summary from MetaCyc: Glutamate is biosynthesized in the mitochondrion from the tricarboxylic acid (TCA) cycle intermediate α-ketoglutarate. As shown in this pathway, glutamate dehydrogenase NAD(P)+ produces glutamate by reductive amination of α-ketoglutarate with ammonia. Glutamate is a precursor of proline, ornithine, arginine and glutamine. Other reactions of glutamate biosynthesis are also found. In bacteria, glutamate dehydrogenase and glutamate synthase are both involved in ammonia assimilation. Glutamate synthase (NADPH) (see pathway glutamate biosynthesis I) is widespread in bacteria and is utilized at low concentrations of ammonia. Glutamate dehydrogenase (NADP+) (see pathway glutamate biosynthesis III) does not appear to operate when ammonia is scarce. In fungi and plants, glutamate synthase (NADH) is also involved in ammonia assimilation (see pathway glutamate biosynthesis IV). Plants and cyanobacteria [PMID 10898944] can use a ferredoxin-dependent glutamate synthase (see pathway glutamate biosynthesis V).
